Vitamins and Cofactor Biosynthesis in Pedosphaera parvula Ellin514
Subsystem of EMBL GEMs Pedosphaera parvula Ellin514, a genome-scale metabolic model of Pedosphaera parvula Ellin514. It holds 11 reactions and 9 genes.
The model file names no subsystems; reactions are grouped by the subsystem or pathway that their identifiers have in BiGG, VMH, KEGG or MetaCyc, so a group may be only a fragment of its pathway.

1. Oxygen Independent coproporphyrinogen-III oxidase
   2 S-Adenosyl-L-methionine + Coproporphyrinogen III + 2 NADPH + 2 Ferredoxin (oxidized form 4:2) => 2 CO2 + 2 5'-Deoxyadenosine + 2 H+ + 2 L-Methionine + 2 NADP+ + Protoporphyrinogen IX + 2 Ferredoxin (reduced form 4:2)  (cytosol)
   Genes: WP_007414146.1

2. Protoporphyrinogen oxidase (anaerobic, FAD)
   3 FAD + Protoporphyrinogen IX => 3 FADH2 + Protoporphyrin  (cytosol)
   Genes: WP_050785598.1

3. Futalosine synthase
   Chorismate + H+ + IMP + Phosphoenolpyruvate => CO2 + 2 Phosphate + Pyruvate + Futalosine  (cytosol)
   Genes: WP_007413636.1

4. Futalosine hydrolase, EC 3.2.2.26
   H2O + Futalosine => Hypoxanthine + De-hypoxanthine futalosine  (cytosol)

5. Dehypoxanthinylfutalosine cyclase
   2 S-Adenosyl-L-methionine + 2 Flavodoxin reduced + De-hypoxanthine futalosine => 2 5'-Deoxyadenosine + 2 Flavodoxin semi oxidized + 2 L-Methionine + Cyclic de-hypoxanthine futalosine  (cytosol)
   Genes: WP_007413635.1 or WP_007415704.1

6. 1,4-dihydroxy-6-naphthoate synthase
   Cyclic de-hypoxanthine futalosine => 1,4-Dihydroxy-2-naphthoate + D-Glyceraldehyde  (cytosol)
   Genes: WP_040549835.1

7. Hydroxymethylpyrimidine kinase (CTP)
   4-Amino-5-hydroxymethyl-2-methylpyrimidine + CTP => 4-Amino-2-methyl-5-phosphomethylpyrimidine + CDP + H+  (cytosol)
   Genes: WP_007413577.1

8. Hydroxymethylpyrimidine kinase (UTP)
   4-Amino-5-hydroxymethyl-2-methylpyrimidine + UTP => 4-Amino-2-methyl-5-phosphomethylpyrimidine + H+ + UDP  (cytosol)
   Genes: WP_007413577.1

9. Hydroxymethylpyrimidine kinase (GTP)
   4-Amino-5-hydroxymethyl-2-methylpyrimidine + GTP => 4-Amino-2-methyl-5-phosphomethylpyrimidine + GDP + H+  (cytosol)
   Genes: WP_007413577.1

10. 5,10-methylenetetrahydrofolate reductase (FADH2), EC 1.7.99.5
   FADH2 + H+ + 5,10-Methylenetetrahydrofolate => 5-Methyltetrahydrofolate + FAD  (cytosol)
   Genes: WP_007416461.1

11. Phosphopantothenate-cysteine ligase, EC 6.3.2.5
   D-4'-Phosphopantothenate + CTP + L-Cysteine => N-((R)-4-Phosphopantothenoyl)-L-cysteine + CDP + H+ + Phosphate  (cytosol)
   Genes: WP_007415111.1

Genes: WP_007414146.1, WP_040549835.1, WP_007413635.1, WP_007415704.1, WP_007413636.1, WP_007413577.1, WP_007416461.1, WP_007415111.1, WP_050785598.1